Pathway: Protein export - Aquabacter sp. L1I39
KEGG pathway aqi03060
Organism: Aquabacter sp. L1I39 (Prokaryotes > Bacteria > Alphaproteobacteria > Aquabacter)
Derived from the reference map by orthology, which does not show that the pathway is active here.
Class: Genetic Information Processing > Folding, sorting and degradation

[Genes]
- ffs (J5J86_11585): signal recognition particle 4.5S RNA [K01983]
- secA (J5J86_03760): (GenBank) preprotein translocase subunit SecA [K03070; EC 7.4.2.8]
- secB (J5J86_08055): preprotein translocase subunit SecB [K03071]
- secE (J5J86_24350): preprotein translocase subunit SecE [K03073]
- secG (J5J86_08665): preprotein translocase subunit SecG [K03075]
- secY (J5J86_11825): preprotein translocase subunit SecY [K03076]
- lepB (J5J86_16470): (GenBank) signal peptidase I [K03100; EC 3.4.21.89]
- J5J86_20360: signal peptidase II [K03101; EC 3.4.23.36]
- ffh (J5J86_22810): (GenBank) signal recognition particle protein [K03106; EC 3.6.5.4]
- ftsY (J5J86_02090): fused signal recognition particle receptor [K03110]
- tatB (J5J86_17890): sec-independent protein translocase protein TatB [K03117]
- tatC (J5J86_17895): sec-independent protein translocase protein TatC [K03118]
- yajC (J5J86_16785): preprotein translocase subunit YajC [K03210]
- yidC (J5J86_03075): YidC/Oxa1 family membrane protein insertase [K03217]
